EMBL GEMs Halomonas boliviensis LC1: Nucleotide Metabolism
Organism: Halomonas boliviensis LC1
3 reactions and 2 genes.
The model file names no subsystems; reactions are grouped by the subsystem or pathway that their identifiers have in BiGG, VMH, KEGG or MetaCyc, so a group may be only a fragment of its pathway.

1. 5-Methylcytosine aminohydrolase (MCSNAH), EC 3.5.4.1
   H+ + H2O + 5-Methylcytosine <-> Ammonium + Thymine  (cytosol)
   Genes: WP_040480917.1

2. Nicotinamide adenine dinucleotide phosphate cyclase (NADPC)
   NADP+ -> NMN + 3',5'-cyclic adenosine monophosphate-2'-phosphate  (cytosol)
   Genes: WP_040479495.1

3. 3',5'-cyclic adenylate-2'-phosphate 2'-phosphatase (CAMPP)
   H2O + 3',5'-cyclic adenosine monophosphate-2'-phosphate -> CAMP + H+ + Phosphate  (cytosol)

Genes: WP_040480917.1, WP_040479495.1